Vesicle trafficking > post-Golgi trafficking > clathrin coated vesicle (CCV) machinery > AP-1 trans-Golgi network cargo adaptor complex > large subunit beta (AP1/2B)
Populus trichocarpa, MapMan bin assignment (PLAZA 5.0)

Identifier: 22.3.1.2.2
Parent bin: Vesicle trafficking > post-Golgi trafficking > clathrin coated vesicle (CCV) machinery > AP-1 trans-Golgi network cargo adaptor complex

Genes assigned to this bin (2):
- LOC7458190 (beta-adaptin-like protein B)
- LOC7479302 (beta-adaptin-like protein C)
